7,8-dihydroneopterin triphosphate biosynthesis in Niastella yeongjuensis

Class: Cofactor biosynthesis. Proteins placed by automatic annotation (unreviewed entries).

Sub-pathway: 7,8-dihydroneopterin triphosphate from GTP
Step 1 of 1: GTP cyclohydrolase I (EC 3.5.4.16). Genes: folE (A4H97_27350, A0A1V9EZ29)
  GTP + H2O = 7,8-dihydroneopterin 3'-triphosphate + formate + H(+) [RHEA:17473]
